# Lysine degradation - Thioalkalivibrio paradoxus
KEGG pathway tti00310
Organism: Thioalkalivibrio paradoxus (Prokaryotes > Bacteria > other Gammaproteobacteria > Thioalkalivibrio)
Derived from the reference map by orthology, which does not show that the pathway is active here.
Class: Metabolism > Amino acid metabolism

[Reactions]
  Crotonoyl-CoA => (S)-3-Hydroxybutanoyl-CoA. (S)-3-Hydroxybutanoyl-CoA <=> Crotonoyl-CoA + H2O (R03026, EC 4.2.1.17). Catalysed by 3-hydroxyacyl-CoA dehydrogenase / enoyl-CoA hydratase / 3-hydroxybutyryl-CoA epimerase: THITH_07010.
  (S)-3-Hydroxybutanoyl-CoA <=> Acetoacetyl-CoA. (S)-3-Hydroxybutanoyl-CoA + NAD+ <=> Acetoacetyl-CoA + NADH + H+ (R01975, EC 1.1.1.35). Catalysed by 3-hydroxyacyl-CoA dehydrogenase / enoyl-CoA hydratase / 3-hydroxybutyryl-CoA epimerase: THITH_07010.
  Acetoacetyl-CoA => Acetyl-CoA. 2 Acetyl-CoA <=> CoA + Acetoacetyl-CoA (R00238, EC 2.3.1.9). Catalysed by acetyl-CoA C-acetyltransferase: THITH_07015, THITH_10655.
  [Dihydrolipoyllysine-residue succinyltransferase] S-glutaryldihydrolipoyllysine => Glutaryl-CoA. Glutaryl-CoA + Enzyme N6-(dihydrolipoyl)lysine <=> CoA + [Dihydrolipoyllysine-residue succinyltransferase] S-glutaryldihydrolipoyllysine (R02571, EC 2.3.1.61). Catalysed by 2-oxoglutarate dehydrogenase E2 component (dihydrolipoamide succinyltransferase): THITH_17385.
  Enzyme N6-(dihydrolipoyl)lysine => Enzyme N6-(lipoyl)lysine. Enzyme N6-(dihydrolipoyl)lysine + NAD+ <=> Enzyme N6-(lipoyl)lysine + NADH + H+ (R07618, EC 1.8.1.4). Catalysed by dihydrolipoyl dehydrogenase: THITH_14740.
  D-Lysine <=> 6-Amino-2-oxohexanoate. D-Lysine + 2-Oxo acid <=> 6-Amino-2-oxohexanoate + D-Amino acid (R02851, EC 2.6.1.21). Catalysed by D-alanine transaminase: THITH_06330.
